Organism: Marisediminitalea lipolytica. Proteins placed by automatic annotation (unreviewed entries).

Sub-pathway: pyridoxal 5'-phosphate from pyridoxine 5'-phosphate
Step 1 of 1: pyridoxal 5'-phosphate synthase (EC 1.4.3.5). Genes: pdxH (BFC17_04920, A0A1E8F9B4)
  pyridoxine 5'-phosphate + O2 = pyridoxal 5'-phosphate + H2O2 [RHEA:15149]
  pyridoxamine 5'-phosphate + O2 + H2O = pyridoxal 5'-phosphate + H2O2 + NH4(+) [RHEA:15817]

Pathway: pyridoxal 5'-phosphate salvage (cofactor metabolism) in Marisediminitalea lipolytica.
